# Photosynthesis > photophosphorylation > photosystem II > assembly

Organism: Hordeum vulgare
Source: MapMan bin assignment (PLAZA 5.0)

Photosynthesis > photophosphorylation > photosystem II > assembly > assembly factor (LPA1) (1):
- Horvu_MOREX_3H01G140500

Photosynthesis > photophosphorylation > photosystem II > assembly > assembly factor (Psb29) (1):
Horvu_MOREX_2H01G275300

Photosynthesis > photophosphorylation > photosystem II > assembly > assembly factor (Psb32) (1):
Horvu_MOREX_1H01G390600

Photosynthesis > photophosphorylation > photosystem II > assembly > stabilizing factor (Psb33) (1):
Horvu_MOREX_4H01G098900

Photosynthesis > photophosphorylation > photosystem II > assembly > assembly factor (PAM68) (2):
Horvu_MOREX_1H01G311900, Horvu_MOREX_4H01G428800

Photosynthesis > photophosphorylation > photosystem II > assembly > assembly factor (RBD1) (1):
Horvu_MOREX_5H01G134200

Photosynthesis > photophosphorylation > photosystem II > assembly > chaperone-like assembly factor (SCO2/CYO1) (1):
Horvu_MOREX_5H01G395000

Photosynthesis > photophosphorylation > photosystem II > assembly > assembly factor (TerC) (1):
- Horvu_MOREX_1H01G069900

Photosynthesis > photophosphorylation > photosystem II > assembly > assembly factor (LTO1) (1):
Horvu_MOREX_4H01G482900

Photosynthesis > photophosphorylation > photosystem II > assembly > psbA-translation activator (HCF173) (1):
- Horvu_MOREX_7H01G573900

Photosynthesis > photophosphorylation > photosystem II > assembly > assembly factor (LPA2) (1):
- Horvu_MOREX_6H01G092400

Photosynthesis > photophosphorylation > photosystem II > assembly > psbJ/psbN-translation activator (LPE1) (1):
Horvu_MOREX_3H01G547600

Photosynthesis > photophosphorylation > photosystem II > assembly > thioredoxin (TRX-M) (4):
Horvu_MOREX_2H01G450600, Horvu_MOREX_2H01G555800, Horvu_MOREX_5H01G189800, Horvu_MOREX_7H01G725400

Photosynthesis > photophosphorylation > photosystem II > assembly > LHCII-stabilizing factor  (SEP3) (1):
Horvu_MOREX_6H01G095300

Photosynthesis > photophosphorylation > photosystem II > assembly > membrane fusion protein (VIPP) (2):
- Horvu_MOREX_2H01G141900
- Horvu_MOREX_3H01G568000

Photosynthesis > photophosphorylation > photosystem II > assembly > thylakoid biogenesis factor (CPSFL1) (1):
- Horvu_MOREX_7H01G628800

Photosynthesis > photophosphorylation > photosystem II > assembly > protein-folding catalyst (FKBP20-2) (1):
- Horvu_MOREX_7H01G502800

Photosynthesis > photophosphorylation > photosystem II > assembly > assembly factor (LPA3) (1):
Horvu_MOREX_6H01G054700

Photosynthesis > photophosphorylation > photosystem II > assembly > assembly factor (HCF106) (1):
- Horvu_MOREX_7H01G469100

Photosynthesis > photophosphorylation > photosystem II > assembly > assembly factor (HCF136) (1):
Horvu_MOREX_7H01G728700

Photosynthesis > photophosphorylation > photosystem II > assembly > assembly factor (HCF243) (1):
Horvu_MOREX_1H01G573900

Photosynthesis > photophosphorylation > photosystem II > assembly > HCF244-OHP assembly factor complex (3):
- Horvu_MOREX_3H01G306200
- Horvu_MOREX_6H01G594500
- Horvu_MOREX_7H01G352600

Photosynthesis > photophosphorylation > photosystem II > assembly > regulatory protein (Psb27) (1):
Horvu_MOREX_4H01G271400

Photosynthesis > photophosphorylation > photosystem II > assembly > regulatory protein (Psb28) (3):
Horvu_MOREX_3H01G530900, Horvu_MOREX_5H01G701800, Horvu_MOREX_Un01G050600

Identifier: 1.1.1.3
Parent bin: Photosynthesis > photophosphorylation > photosystem II
Child terms with annotated genes: Photosynthesis > photophosphorylation > photosystem II > assembly > assembly factor (LPA1) (1); Photosynthesis > photophosphorylation > photosystem II > assembly > assembly factor (Psb29) (1); Photosynthesis > photophosphorylation > photosystem II > assembly > assembly factor (Psb32) (1); Photosynthesis > photophosphorylation > photosystem II > assembly > stabilizing factor (Psb33) (1); Photosynthesis > photophosphorylation > photosystem II > assembly > assembly factor (PAM68) (2); Photosynthesis > photophosphorylation > photosystem II > assembly > assembly factor (RBD1) (1); Photosynthesis > photophosphorylation > photosystem II > assembly > chaperone-like assembly factor (SCO2/CYO1) (1); Photosynthesis > photophosphorylation > photosystem II > assembly > assembly factor (TerC) (1); Photosynthesis > photophosphorylation > photosystem II > assembly > assembly factor (LTO1) (1); Photosynthesis > photophosphorylation > photosystem II > assembly > psbA-translation activator (HCF173) (1); Photosynthesis > photophosphorylation > photosystem II > assembly > assembly factor (LPA2) (1); Photosynthesis > photophosphorylation > photosystem II > assembly > psbJ/psbN-translation activator (LPE1) (1); Photosynthesis > photophosphorylation > photosystem II > assembly > thioredoxin (TRX-M) (4); Photosynthesis > photophosphorylation > photosystem II > assembly > LHCII-stabilizing factor  (SEP3) (1); Photosynthesis > photophosphorylation > photosystem II > assembly > membrane fusion protein (VIPP) (2); Photosynthesis > photophosphorylation > photosystem II > assembly > thylakoid biogenesis factor (CPSFL1) (1); Photosynthesis > photophosphorylation > photosystem II > assembly > protein-folding catalyst (FKBP20-2) (1); Photosynthesis > photophosphorylation > photosystem II > assembly > assembly factor (LPA3) (1); Photosynthesis > photophosphorylation > photosystem II > assembly > assembly factor (HCF106) (1); Photosynthesis > photophosphorylation > photosystem II > assembly > assembly factor (HCF136) (1); Photosynthesis > photophosphorylation > photosystem II > assembly > assembly factor (HCF243) (1); Photosynthesis > photophosphorylation > photosystem II > assembly > HCF244-OHP assembly factor complex (3); Photosynthesis > photophosphorylation > photosystem II > assembly > regulatory protein (Psb27) (1); Photosynthesis > photophosphorylation > photosystem II > assembly > regulatory protein (Psb28) (3)
